Bacterial chemotaxis - Erythrobacter neustonensis
KEGG pathway pns02030
Organism: Erythrobacter neustonensis (Prokaryotes > Bacteria > Alphaproteobacteria > Erythrobacter)
Genes are placed on KEGG's reference pathway by orthology. The organism may not use every step.
Class: Cellular Processes > Cell motility

## Interactions and regulation (reference wiring, genes placed by orthology)
Key: -> activation, -| inhibition, => induced expression, =| repressed expression, --- binding, -+- dissociation, ..> indirect effect, -/- lost interaction, ... state change.
A9D12_02145 [cheA]/A9D12_10055 [cheA] -> A9D12_02155 [cheY]/A9D12_10035 [cheY]/A9D12_10850 [cheY]; A9D12_02160 [cheB] group (A9D12_02160 [cheB], A9D12_08165 [cheB], A9D12_10045 [cheB], A9D12_10095 [cheB]) (phosphorylation)
A9D12_02160 [cheB] group -> A9D12_00260 [mcp] group (A9D12_00260 [mcp], A9D12_02175 [mcp], A9D12_02180 [mcp], A9D12_10020 [mcp], A9D12_10065 [mcp], A9D12_10070 [mcp], A9D12_10090 [mcp], A9D12_12025 [mcp], A9D12_12085 [mcp]) (demethylation, inhibition)
A9D12_00260 [mcp] group -> the complex of A9D12_02150 [cheW]/A9D12_10030 [cheW] + A9D12_02145 [cheA]/A9D12_10055 [cheA]
A9D12_02155 [cheY]/A9D12_10035 [cheY]/A9D12_10850 [cheY] ..> the complex of A9D12_06105 [fliN] + A9D12_06100 [fliM] + A9D12_06070 [fliG]
the complex of A9D12_06105 [fliN] + A9D12_06100 [fliM] + A9D12_06070 [fliG] ..> A9D12_05975 [motA]/A9D12_06035 [motA]
A9D12_10040 [cheD] -> A9D12_00260 [mcp] group
A9D12_02165 [cheR]/A9D12_08160 [cheR]/A9D12_10050 [cheR] -> A9D12_00260 [mcp] group (methylation, inhibition)
A9D12_06105 [fliN] -| A9D12_02155 [cheY]/A9D12_10035 [cheY]/A9D12_10850 [cheY] (dephosphorylation)

## Genes
A9D12_00260: hypothetical protein [K03406]
A9D12_02175: hypothetical protein [K03406]
A9D12_02180: hypothetical protein [K03406]
A9D12_10020: hypothetical protein [K03406]
A9D12_10065: hypothetical protein [K03406]
A9D12_10070: hypothetical protein [K03406]
A9D12_10090: hypothetical protein [K03406]
A9D12_12025: hypothetical protein [K03406]
A9D12_12085: chemotaxis protein [K03406]
A9D12_02145: chemotaxis protein CheA [K03407; EC 2.7.13.3]
A9D12_10055: chemotaxis protein CheA [K03407; EC 2.7.13.3]
A9D12_02150: chemotaxis protein CheW [K03408]
A9D12_10030: chemotaxis protein CheW [K03408]
A9D12_02155: two-component system response regulator [K03413]
A9D12_10035: Fis family transcriptional regulator [K03413]
A9D12_10850: hypothetical protein [K03413]
A9D12_02160: chemotaxis response regulator protein-glutamate methylesterase [K03412; EC 3.1.1.61, 3.5.1.44]
A9D12_08165: chemotaxis protein CheB [K03412; EC 3.1.1.61, 3.5.1.44]
A9D12_10045: hypothetical protein [K03412; EC 3.1.1.61, 3.5.1.44]
A9D12_10095: hypothetical protein [K03412; EC 3.1.1.61, 3.5.1.44]
A9D12_10040: chemotaxis protein CheD [K03411; EC 3.5.1.44]
A9D12_02165: protein-glutamate O-methyltransferase [K00575; EC 2.1.1.80]
A9D12_08160: chemotaxis protein CheR [K00575; EC 2.1.1.80]
A9D12_10050: chemotaxis protein CheR [K00575; EC 2.1.1.80]
A9D12_06070: hypothetical protein [K02410]
A9D12_06100: hypothetical protein [K02416]
A9D12_06105: flagellar motor switch protein FliN [K02417]
A9D12_05975: hypothetical protein [K02556]
A9D12_06035: flagellar motor stator protein MotA [K02556]
